# A0A3L6EN50
Organism: Zea mays

Ligands in cell-cell communication lists:
1. A0A1D6JMY2: listed by PlantPhoneDB; from orthologs
2. A0A1D6JQD6: listed by PlantPhoneDB; from orthologs
3. A0A1D6LII9: listed by PlantPhoneDB; from orthologs
4. A0A1D6MNC0: listed by PlantPhoneDB; from orthologs
5. A0A317Y5S8: listed by PlantPhoneDB; from orthologs
6. A0A317Y873: listed by PlantPhoneDB; from orthologs
7. A0A3L6DQL6: listed by PlantPhoneDB; from orthologs
8. A0A3L6DVG0: listed by PlantPhoneDB; from orthologs
9. A0A3L6EAA8: listed by PlantPhoneDB; from orthologs
10. A0A3L6EAL0: listed by PlantPhoneDB; from orthologs
11. A0A3L6EKU3: listed by PlantPhoneDB; from orthologs
12. A0A3L6EV15: listed by PlantPhoneDB; from orthologs
13. A0A3L6FBC1: listed by PlantPhoneDB; from orthologs
14. A0A3L6FDA1: listed by PlantPhoneDB; from orthologs
15. A0A3L6FEU8: listed by PlantPhoneDB; from orthologs
16. A0A3L6FTZ2: listed by PlantPhoneDB; from orthologs
17. A0A3L6FZE4: listed by PlantPhoneDB; from orthologs
18. Ann2: listed by PlantPhoneDB; from orthologs
19. B4FCF5: listed by PlantPhoneDB; from orthologs
20. B4FK84: listed by PlantPhoneDB; from orthologs
21. B4FTD1: listed by PlantPhoneDB; from orthologs
22. B4FTF8: listed by PlantPhoneDB; from orthologs
23. B4G1D7: listed by PlantPhoneDB; from orthologs
24. B6SHW9: listed by PlantPhoneDB; from orthologs
25. B6SJU5: listed by PlantPhoneDB; from orthologs
26. B6TS69: listed by PlantPhoneDB; from orthologs
27. B6U7B7: listed by PlantPhoneDB; from orthologs
28. C0P3E0: listed by PlantPhoneDB; from orthologs
29. K7UBK6: listed by PlantPhoneDB; from orthologs
30. LOC100193535: listed by PlantPhoneDB; from orthologs
31. LOC100272368: listed by PlantPhoneDB; from orthologs
32. LOC100273350: listed by PlantPhoneDB; from orthologs
33. LOC100285108: listed by PlantPhoneDB; from orthologs
34. LOC103647533: listed by PlantPhoneDB; from orthologs
35. LOC103652578: listed by PlantPhoneDB; from orthologs
36. Q41752: listed by PlantPhoneDB; from orthologs
37. gst3a: listed by PlantPhoneDB; from orthologs
38. gst3b: listed by PlantPhoneDB; from orthologs
39. polyubiquitin: listed by PlantPhoneDB; from orthologs